L-methionine biosynthesis via salvage pathway in Carpinus fangiana

Class: Amino-acid biosynthesis. Proteins placed by automatic annotation (unreviewed entries).

Sub-pathway: S-methyl-5-thio-alpha-D-ribose 1-phosphate from S-methyl-5'-thioadenosine (phosphorylase route)
Step 1 of 1: S-methyl-5'-thioadenosine phosphorylase (EC 2.4.2.28). Genes: FH972_023034 (A0A5N6KUB0)
  S-methyl-5'-thioadenosine + phosphate = 5-(methylsulfanyl)-alpha-D-ribose 1-phosphate + adenine [RHEA:11852]

Sub-pathway: L-methionine from S-methyl-5-thio-alpha-D-ribose 1-phosphate
Step 1 of 6: S-methyl-5-thioribose-1-phosphate isomerase (EC 5.3.1.23). Genes: FH972_021069 (A0A5N6KNW2), FH972_002972 (A0A5N6QGZ2)
  5-(methylsulfanyl)-alpha-D-ribose 1-phosphate = 5-(methylsulfanyl)-D-ribulose 1-phosphate [RHEA:19989]
Step 2 of 6: methylthioribulose 1-phosphate dehydratase (EC 4.2.1.109). Genes: FH972_026034 (A0A5N6L2U9)
  5-(methylsulfanyl)-D-ribulose 1-phosphate = 5-methylsulfanyl-2,3-dioxopentyl phosphate + H2O [RHEA:15549]
Step 3 of 6: acireductone synthase (EC 3.1.3.77); methylthioribulose 1-phosphate dehydratase (EC 4.2.1.109). Genes: FH972_020573 (A0A5N6RWU9)
  5-methylsulfanyl-2,3-dioxopentyl phosphate + H2O = 1,2-dihydroxy-5-(methylsulfanyl)pent-1-en-3-one + phosphate [RHEA:21700]
  5-(methylsulfanyl)-D-ribulose 1-phosphate = 5-methylsulfanyl-2,3-dioxopentyl phosphate + H2O [RHEA:15549]
Step 5 of 6: acireductone dioxygenase (Fe(2+)-requiring) (EC 1.13.11.54); acireductone dioxygenase (Ni(2+)-requiring) (EC 1.13.11.53). Genes: FH972_023641 (A0A5N6KVS8)
  1,2-dihydroxy-5-(methylsulfanyl)pent-1-en-3-one + O2 = 4-methylsulfanyl-2-oxobutanoate + formate + 2 H(+) [RHEA:24504]
  1,2-dihydroxy-5-(methylsulfanyl)pent-1-en-3-one + O2 = 3-(methylsulfanyl)propanoate + CO + formate + 2 H(+) [RHEA:14161]
